Organism: Erigeron canadensis
Source: MapMan bin assignment (PLAZA 5.0)

Genes assigned to this bin (1):
- ECA238G1410

MapMan bin: RNA processing > organelle machinery > RNA modification > C-to-U RNA editing > PPR-type RNA editing factor activities > RNA editing factor (MEF9)
Identifier: 16.11.3.3.4.7
Parent bin: RNA processing > organelle machinery > RNA modification > C-to-U RNA editing > PPR-type RNA editing factor activities
